A KEGG organism pathway
Organism: Coxiella mudrowiae (Prokaryotes > Bacteria > other Gammaproteobacteria > Coxiella)
Genes are placed on KEGG's reference pathway by orthology. The organism may not use every step.

Reaction sequence 1:
(1) Phosphatidate => CDP-diacylglycerol. CTP + Phosphatidate <=> Diphosphate + CDP-diacylglycerol (R01799, EC 2.7.7.41). Catalysed by phosphatidate cytidylyltransferase: cdsA (CleRT_04120).
(2) CDP-diacylglycerol => Phosphatidylserine. CDP-diacylglycerol + L-Serine <=> CMP + Phosphatidylserine (R01800, EC 2.7.8.8). Catalysed by CDP-diacylglycerol---serine O-phosphatidyltransferase: pssA (CleRT_14590).
(3) Phosphatidylserine => Phosphatidylethanolamine. Phosphatidylserine <=> Phosphatidylethanolamine + CO2 (R02055, EC 4.1.1.65). Catalysed by phosphatidylserine decarboxylase: psd (CleRT_01240).

Further reactions:
  sn-Glycerol 3-phosphate <=> Glycerone phosphate. sn-Glycerol 3-phosphate + NAD+ <=> Glycerone phosphate + NADH + H+ (R00842, EC 1.1.1.94). Catalysed by glycerol-3-phosphate dehydrogenase (NAD(P)+): gpsA (CleRT_03130).
  sn-Glycerol 3-phosphate <=> Glycerone phosphate. sn-Glycerol 3-phosphate + NADP+ <=> Glycerone phosphate + NADPH + H+ (R00844, EC 1.1.1.94). Catalysed by glycerol-3-phosphate dehydrogenase (NAD(P)+): gpsA.
  sn-Glycerol 3-phosphate => 1-Acyl-sn-glycerol 3-phosphate. Acyl phosphate + sn-Glycerol 3-phosphate <=> 1-Acyl-sn-glycerol 3-phosphate + Orthophosphate (R12241, EC 2.3.1.275). Catalysed by acyl phosphate:glycerol-3-phosphate acyltransferase: plsY (CleRT_08070).
  CDP-diacylglycerol => Phosphatidylglycerophosphate. CDP-diacylglycerol + sn-Glycerol 3-phosphate <=> CMP + Phosphatidylglycerophosphate (R01801, EC 2.7.8.5). Catalysed by CDP-diacylglycerol---glycerol-3-phosphate 3-phosphatidyltransferase: pgsA (CleRT_08380).
  Phosphatidylglycerophosphate => Phosphatidylglycerol. Phosphatidylglycerophosphate + H2O <=> Phosphatidylglycerol + Orthophosphate (R02029, EC 3.1.3.27). Catalysed by phosphatidylglycerophosphatase A: pgpA (CleRT_03910).
  Phosphatidylglycerol => Cardiolipin. 2 Phosphatidylglycerol <=> Cardiolipin + Glycerol (R07390, EC 2.7.8.-). Catalysed by cardiolipin synthase A/B: CleRT_14610.

Name of this pathway: Glycerophospholipid metabolism - Coxiella mudrowiae
KEGG pathway cey00564
Class: Metabolism > Lipid metabolism

Modules complete in this genome:
  Phosphatidylethanolamine (PE) biosynthesis, PA => PS => PE (M00093)
